Organism: Haloferax denitrificans ATCC 35960. Proteins placed by automatic annotation (unreviewed entries).

Sub-pathway: (S)-dihydroorotate from bicarbonate
Step 1 of 3: carbamoyl-phosphate synthase (glutamine-hydrolyzing) (EC 6.3.5.5); glutaminase (EC 3.5.1.2). Genes: carA (C438_13123, M0J940)
  hydrogencarbonate + L-glutamine + 2 ATP + H2O = carbamoyl phosphate + L-glutamate + 2 ADP + phosphate + 2 H(+) [RHEA:18633]
  L-glutamine + H2O = L-glutamate + NH4(+) [RHEA:15889]
Step 1 of 3: carbamoyl-phosphate synthase (glutamine-hydrolyzing) (EC 6.3.5.5); carbamoyl-phosphate synthase (ammonia) (EC 6.3.4.16). Genes: carB (C438_12403, M0J589)
  hydrogencarbonate + L-glutamine + 2 ATP + H2O = carbamoyl phosphate + L-glutamate + 2 ADP + phosphate + 2 H(+) [RHEA:18633]
  hydrogencarbonate + NH4(+) + 2 ATP = carbamoyl phosphate + 2 ADP + phosphate + 2 H(+) [RHEA:18029]
Step 2 of 3: aspartate carbamoyltransferase (EC 2.1.3.2). Genes: pyrB (C438_13554, M0J7G8)
  carbamoyl phosphate + L-aspartate = N-carbamoyl-L-aspartate + phosphate + H(+) [RHEA:20013]
Step 3 of 3: dihydroorotase (EC 3.5.2.3). Genes: pyrC (C438_01920, M0JHI2)
  (S)-dihydroorotate + H2O = N-carbamoyl-L-aspartate + H(+) [RHEA:24296]

Sub-pathway: orotate from (S)-dihydroorotate (quinone route)
Step 1 of 1: dihydroorotate dehydrogenase (quinone) (EC 1.3.5.2). Genes: pyrD (C438_07382, M0J936)
  (S)-dihydroorotate + a quinone = orotate + a quinol [RHEA:30187]

Sub-pathway: UMP from orotate
Step 1 of 2: orotate phosphoribosyltransferase (EC 2.4.2.10). Genes: pyrE (C438_09277, M0JA81)
  orotidine 5'-phosphate + diphosphate = orotate + 5-phospho-alpha-D-ribose 1-diphosphate [RHEA:10380]
Step 2 of 2: orotidine-5'-phosphate decarboxylase (EC 4.1.1.23). Genes: pyrF (C438_11823, M0JAI9)
  orotidine 5'-phosphate + H(+) = UMP + CO2 [RHEA:11596]

Pathway: UMP biosynthesis via de novo pathway (pyrimidine metabolism) in Haloferax denitrificans ATCC 35960.
